A KEGG organism pathway
Organism: Ligilactobacillus animalis (Prokaryotes > Bacteria > Bacilli > Ligilactobacillus)
Projected from a reference pathway through KEGG orthologs, so not all of it need apply to this organism.
Only part of this genome's gene assignments is listed here.

[Reaction sequence 1 (genes listed for only part of it)]
Step 1: alpha-D-Glucose => alpha-D-Glucose 6-phosphate. Reaction R01786 or R02189 or R09085.
Step 2: alpha-D-Glucose 6-phosphate <=> D-Fructose 6-phosphate. Reaction R13199.
Step 3: D-Fructose 6-phosphate => D-Fructose 1,6-bisphosphate. ATP + D-Fructose 6-phosphate <=> ADP + D-Fructose 1,6-bisphosphate (R00756, EC 2.7.1.11). Catalysed by 6-phosphofructokinase 1: pfkA (FAX13_05440).
Step 4: D-Fructose 1,6-bisphosphate <=> Glycerone phosphate + D-Glyceraldehyde 3-phosphate. Reaction R01068.
Step 5: Glycerone phosphate <=> D-Glyceraldehyde 3-phosphate. D-Glyceraldehyde 3-phosphate <=> Glycerone phosphate (R01015, EC 5.3.1.1). Catalysed by triosephosphate isomerase (TIM): FAX13_06785.
Step 6: D-Glyceraldehyde 3-phosphate <=> 3-Phospho-D-glyceroyl phosphate. D-Glyceraldehyde 3-phosphate + Orthophosphate + NAD+ <=> 3-Phospho-D-glyceroyl phosphate + NADH + H+ (R01061, EC 1.2.1.12). Catalysed by glyceraldehyde 3-phosphate dehydrogenase (phosphorylating): gap (FAX13_06795).
Step 7: 3-Phospho-D-glyceroyl phosphate <=> 3-Phospho-D-glycerate. ATP + 3-Phospho-D-glycerate <=> ADP + 3-Phospho-D-glyceroyl phosphate (R01512, EC 2.7.2.3). Catalysed by phosphoglycerate kinase: FAX13_06790.
Step 8: 3-Phospho-D-glycerate <=> 2-Phospho-D-glycerate. 2-Phospho-D-glycerate <=> 3-Phospho-D-glycerate (R01518, EC 5.4.2.11). Catalysed by 2,3-bisphosphoglycerate-dependent phosphoglycerate mutase: FAX13_08930.
Step 9: 2-Phospho-D-glycerate <=> Phosphoenolpyruvate. 2-Phospho-D-glycerate <=> Phosphoenolpyruvate + H2O (R00658, EC 4.2.1.11). Catalysed by enolase 1/2/3: FAX13_06780.
Step 10: Phosphoenolpyruvate => Pyruvate. ATP + Pyruvate <=> ADP + Phosphoenolpyruvate (R00200, EC 2.7.1.40). Catalysed by pyruvate kinase: pyk (FAX13_05435).

[Further reactions]
  Pyruvate + Thiamin diphosphate => 2-(alpha-Hydroxyethyl)thiamine diphosphate. Pyruvate + Thiamin diphosphate <=> 2-(alpha-Hydroxyethyl)thiamine diphosphate + CO2 (R00014, EC 1.2.4.1). Catalysed by pyruvate dehydrogenase E1 component subunit alpha: pdhA (FAX13_07690).
  2-(alpha-Hydroxyethyl)thiamine diphosphate + Enzyme N6-(lipoyl)lysine <=> [Dihydrolipoyllysine-residue acetyltransferase] S-acetyldihydrolipoyllysine + Thiamin diphosphate (R03270, EC 1.2.4.1). Catalysed by pyruvate dehydrogenase E1 component subunit alpha: pdhA.
  Enzyme N6-(dihydrolipoyl)lysine <=> Enzyme N6-(lipoyl)lysine. Enzyme N6-(dihydrolipoyl)lysine + NAD+ <=> Enzyme N6-(lipoyl)lysine + NADH + H+ (R07618, EC 1.8.1.4). Catalysed by dihydrolipoyl dehydrogenase: lpdA (FAX13_07675).
  Ethanol <=> Acetaldehyde. Ethanol + NAD+ <=> Acetaldehyde + NADH + H+ (R00754, EC 1.1.1.1). Catalysed by acetaldehyde dehydrogenase / alcohol dehydrogenase: adhE (FAX13_01540); alcohol dehydrogenase, propanol-preferring: adhP (FAX13_01425).
  D-Glucose => alpha-D-Glucose 6-phosphate. Protein N(pi)-phospho-L-histidine + D-Glucose <=> Protein histidine + alpha-D-Glucose 6-phosphate (R02738, EC 2.7.1.199). Catalysed by sugar PTS system EIIA component: FAX13_09040.
  Salicin => Salicin 6-phosphate. Protein N(pi)-phospho-L-histidine + Salicin <=> Protein histidine + Salicin 6-phosphate (R04394, EC 2.7.1.-). Catalysed by sugar PTS system EIIA component: FAX13_09040.
  Salicin 6-phosphate => beta-D-Glucose 6-phosphate. Salicin 6-phosphate + H2O <=> Salicyl alcohol + beta-D-Glucose 6-phosphate (R05134, EC 3.2.1.86). Catalysed by 6-phospho-beta-glucosidase: FAX13_01250, FAX13_07075, FAX13_08160, FAX13_10655.
  Arbutin => Arbutin 6-phosphate. Protein N(pi)-phospho-L-histidine + Arbutin <=> Protein histidine + Arbutin 6-phosphate (R05132, EC 2.7.1.-). Catalysed by sugar PTS system EIIA component: FAX13_09040.
  Arbutin 6-phosphate => beta-D-Glucose 6-phosphate. Arbutin 6-phosphate + H2O <=> Hydroquinone + beta-D-Glucose 6-phosphate (R05133, EC 3.2.1.86). Catalysed by 6-phospho-beta-glucosidase: FAX13_01250, FAX13_07075, FAX13_08160, FAX13_10655.

Name of this pathway: Glycolysis / Gluconeogenesis - Ligilactobacillus animalis
KEGG pathway lani00010
Class: Metabolism > Carbohydrate metabolism

[Modules complete in this genome]
  Glycolysis, core module involving three-carbon compounds (M00002)
  Glycolysis (Embden-Meyerhof pathway), glucose => pyruvate (M00001)
